Coenzyme metabolism > tetrapyrrol biosynthesis > uroporphyrinogen III formation
Utricularia gibba, MapMan bin assignment (PLAZA 5.0)

Identifier: 7.12.2
Parent bin: Coenzyme metabolism > tetrapyrrol biosynthesis
Child terms with annotated genes: Coenzyme metabolism > tetrapyrrol biosynthesis > uroporphyrinogen III formation > porphobilinogen synthase (1); Coenzyme metabolism > tetrapyrrol biosynthesis > uroporphyrinogen III formation > porphobilinogen deaminase (1); Coenzyme metabolism > tetrapyrrol biosynthesis > uroporphyrinogen III formation > uroporphyrinogen III synthase (1)

Coenzyme metabolism > tetrapyrrol biosynthesis > uroporphyrinogen III formation > porphobilinogen synthase (1):
unitig_46.g18101

Coenzyme metabolism > tetrapyrrol biosynthesis > uroporphyrinogen III formation > porphobilinogen deaminase (1):
unitig_21.g20251

Coenzyme metabolism > tetrapyrrol biosynthesis > uroporphyrinogen III formation > uroporphyrinogen III synthase (1):
unitig_32.g11128
